MapMan bin: Lipid metabolism > lipid trafficking > endoplasmic reticulum-plastid lipid transfer > long-chain acyl-CoA synthetase (LACS9)
Species: Manihot esculenta
Database: MapMan bin assignment (MapMan store resource 540)
Identifier: 5.7.3.5
Parent bin: Lipid metabolism > lipid trafficking > endoplasmic reticulum-plastid lipid transfer

Genes assigned to this bin (3):
- LOC110629494 (long chain acyl-CoA synthetase 8)
- manes.18g076900
- LOC110610030 (long chain acyl-CoA synthetase 9, chloroplastic-like)
